Carbohydrate metabolism

Organism: Cicer arietinum
Source: Plant Reactome R-CAR-2883407; GO: carbohydrate metabolic process (GO:0005975)

Inferred computationally, by protein orthology, from the curated rice pathway; names of forms and residue numbers follow that pathway's proteins.

Part of: Metabolism and regulation
Child pathways:
- CMP-KDO biosynthesis II (from D-arabinose 5-phosphate)
- Cytosolic glycolysis
- Plastid glycolysis
- Calvin cycle
- Dolichyl-diphosphooligosaccharide biosynthesis
- Stachyose biosynthesis
- Cellulose biosynthesis
- Starch biosynthesis
- Sucrose biosynthesis
- GDP-D-rhamnose biosynthesis
- GDP-L-fucose biosynthesis I (from GDP-D-mannose)
- GDP-mannose metabolism
- Peptidoglycan biosynthesis I
- UDP-D-glucuronate biosynthesis (from myo-inositol)
- UDP-D-xylose biosynthesis
- UDP-L-arabinose biosynthesis and transport
- UDP-D-apiose biosynthesis
- Fructan biosynthesis
- Galactose degradation II
- Glycerol degradation I
- Mannose degradation
- Trehalose biosynthesis I
- Trehalose degradation II
- Xylan biosynthesis
- Xyloglucan biosynthesis
- Xylogalacturonan biosynthesis
- Xylose degradation

Members (sub-pathways included) (159): Ca_00412, Ca_00636, Ca_00722, Ca_00767, Ca_00773, Ca_00956, Ca_00986, Ca_01226, Ca_01535, Ca_01612, Ca_01769, Ca_01771, Ca_01849, Ca_01895, Ca_01979, Ca_02174, Ca_02236, Ca_02363, Ca_02602, Ca_02616, Ca_02960, Ca_03035, Ca_03118, Ca_03264, Ca_03273, Ca_03283, Ca_03290, Ca_03299, Ca_03357, Ca_03461, Ca_03767, Ca_03834, Ca_03893, Ca_03985, Ca_04153, Ca_04214, Ca_04520, Ca_04816, Ca_04935, Ca_04986, Ca_04994, Ca_05169, Ca_05288, Ca_05529, Ca_05550, Ca_05576, Ca_05719, Ca_05753, Ca_05859, Ca_05882, Ca_05908, Ca_06064, Ca_06149, Ca_06235, Ca_06574, Ca_06661, Ca_06708, Ca_07130, Ca_07255, Ca_07632, Ca_07714, Ca_08051, Ca_08055, Ca_08230, Ca_08273, Ca_08465, Ca_08607, Ca_08642, Ca_08690, Ca_08718, Ca_08775, Ca_08988, Ca_09303, Ca_09443, Ca_09577, Ca_09641, Ca_09753, Ca_09757, Ca_09767, Ca_09872, Ca_10310, Ca_10375, Ca_10407, Ca_10439, Ca_10466, Ca_10512, Ca_10559, Ca_10587, Ca_11218, Ca_11219, Ca_11318, Ca_11403, Ca_11440, Ca_11490, Ca_11555, Ca_11647, Ca_11727, Ca_11827, Ca_12021, Ca_12271, Ca_12616, Ca_12686, Ca_12942, Ca_13161, Ca_13162, Ca_13168, Ca_13254, Ca_14384, Ca_14469, Ca_14509, Ca_14681, Ca_15037, Ca_15047, Ca_15155, Ca_15418, Ca_16474, Ca_16699, Ca_16745, Ca_16809, Ca_16973, Ca_16978, Ca_16979, Ca_17965, Ca_18036, Ca_18232, Ca_18238, Ca_18331, Ca_18540, Ca_18866, Ca_19169, Ca_19448, Ca_19452, Ca_19641, Ca_20130, Ca_20354, Ca_21123, Ca_21583, Ca_21586, Ca_21621, Ca_21918, Ca_22265, Ca_22418, Ca_22672, Ca_22673, Ca_22679, Ca_22948, Ca_22989, Ca_23009, Ca_23776, Ca_23867, Ca_24052, Ca_25297, Ca_25603, Ca_25618, Ca_25769, Ca_26079, Ca_26853, Ca_27205, Ca_27733